Organism: Sulfuracidifex metallicus DSM 6482 = JCM 9184. Proteins placed by automatic annotation (unreviewed entries).

Member: dTDP-4-dehydrorhamnose 3,5-epimerase (EC 5.1.3.13). Genes: rfbC (GC250_02995, A0A6A9QRL6)
  dTDP-4-dehydro-6-deoxy-alpha-D-glucose = dTDP-4-dehydro-beta-L-rhamnose [RHEA:16969]

Pathway: dTDP-L-rhamnose biosynthesis (carbohydrate biosynthesis) in Sulfuracidifex metallicus DSM 6482 = JCM 9184.
